A KEGG organism pathway
Organism: Bifidobacterium pseudocatenulatum (Prokaryotes > Bacteria > Actinomycetota > Bifidobacterium)
Projected from a reference pathway through KEGG orthologs, so not all of it need apply to this organism.

Reaction sequence 1:
Step 1: 3-Phospho-D-glycerate => 3-Phosphonooxypyruvate. 3-Phospho-D-glycerate + NAD+ <=> 3-Phosphonooxypyruvate + NADH + H+ (R01513, EC 1.1.1.95). Catalysed by D-3-phosphoglycerate dehydrogenase / 2-oxoglutarate reductase: BBPC_1279.
Step 2: 3-Phosphonooxypyruvate => O-Phospho-L-serine. O-Phospho-L-serine + 2-Oxoglutarate <=> 3-Phosphonooxypyruvate + L-Glutamate (R04173, EC 2.6.1.52). Catalysed by phosphoserine aminotransferase: BBPC_0410.
Step 3: O-Phospho-L-serine => L-Serine. O-Phospho-L-serine + H2O <=> L-Serine + Orthophosphate (R00582, EC 3.1.3.3). Catalysed by phosphoserine phosphatase: BBPC_0598.

Further reactions:
Glycine => L-Serine. 5,10-Methylenetetrahydrofolate + Glycine + H2O <=> Tetrahydrofolate + L-Serine (R00945, EC 2.1.2.1). Catalysed by glycine hydroxymethyltransferase: BBPC_1004.
2-Phospho-D-glycerate <=> Phosphoenolpyruvate. 2-Phospho-D-glycerate <=> Phosphoenolpyruvate + H2O (R00658, EC 4.2.1.11). Catalysed by enolase 1/2/3: BBPC_0725.
Phosphoenolpyruvate => Oxaloacetate. Orthophosphate + Oxaloacetate <=> H2O + Phosphoenolpyruvate + CO2 (R00345, EC 4.1.1.31). Catalysed by phosphoenolpyruvate carboxylase: BBPC_0015.
Acetate <=> Acetyl phosphate. ATP + Acetate <=> ADP + Acetyl phosphate (R00315, EC 2.7.2.1). Catalysed by acetate kinase: BBPC_0786.
Acetyl phosphate <=> Acetyl-CoA. Acetyl-CoA + Orthophosphate <=> CoA + Acetyl phosphate (R00230, EC 2.3.1.8). Catalysed by phosphate acetyltransferase: BBPC_0785.
Glycerone phosphate <=> D-Fructose 1,6-bisphosphate. D-Fructose 1,6-bisphosphate <=> Glycerone phosphate + D-Glyceraldehyde 3-phosphate (R01068, EC 4.1.2.13). Catalysed by fructose-bisphosphate aldolase, class II: BBPC_0057.
L-Serine => 5,10-Methylenetetrahydromethanopterin. L-Serine + 5,6,7,8-Tetrahydromethanopterin <=> 5,10-Methylenetetrahydromethanopterin + Glycine + H2O (R09099, EC 2.1.2.1). Catalysed by glycine hydroxymethyltransferase: BBPC_1004.
2-Phospho-D-glycerate <=> 3-Phospho-D-glycerate (R01518, EC 5.4.2.11). Catalysed by 2,3-bisphosphoglycerate-dependent phosphoglycerate mutase: BBPC_0405, BBPC_0897.

Compounds on the reference map, across all species:
CO2; Pyruvate; Acetyl-CoA; Acetate; Oxaloacetate; Glycine; Glyoxylate; Formate; L-Serine; Formaldehyde; Phosphoenolpyruvate; L-Tyrosine; D-Fructose 6-phosphate; Tetrahydrofolate; Glycerone phosphate; D-Glyceraldehyde 3-phosphate; Methanol; 5,10-Methylenetetrahydrofolate; (S)-Malate; Hydroxypyruvate; Glycerone; 3-Phospho-D-glycerate; D-Ribulose 5-phosphate; Methylamine; Acetyl phosphate; D-Xylulose 5-phosphate; CO; D-Glycerate; 2-Oxoadipate; D-Fructose 1,6-bisphosphate; Tyramine; Dimethylamine; Trimethylamine; Sulfoacetaldehyde; 2-Phospho-D-glycerate; Methanofuran; Coenzyme F420; Formylmethanofuran; O-Phospho-L-serine; S-Formylglutathione; N-Methyl-L-glutamate; Reduced coenzyme F420; Trimethylamine N-oxide; 5,6,7,8-Tetrahydromethanopterin; 5-Formyl-5,6,7,8-tetrahydromethanopterin; Methane; 3-Phosphonooxypyruvate; Coenzyme M; 2-(Methylthio)ethanesulfonate; 5,10-Methenyltetrahydromethanopterin; L-Malyl-CoA; 5,10-Methylenetetrahydromethanopterin; 5-Methyl-5,6,7,8-tetrahydromethanopterin; Coenzyme B; 5-Amino-6-(1-D-ribitylamino)uracil; Coenzyme M 7-mercaptoheptanoylthreonine-phosphate heterodisulfide; 3-Sulfopyruvate; D-arabino-Hex-3-ulose 6-phosphate; (2R)-O-Phospho-3-sulfolactate; (2R)-3-Sulfolactate; S-(Hydroxymethyl)glutathione; (R)-(Homo)2-citrate; 2-Oxopimelate; 2-Oxosuberate; 7-Oxoheptanoic acid; 7-Mercaptoheptanoic acid; 7-Mercaptoheptanoylthreonine; (-)-threo-Iso(homo)2-citrate; (R)-(Homo)3-citrate; (-)-threo-Iso(homo)3-citrate; 5-Methyl-H4SPT; Tetrahydrosarcinapterin; Coenzyme F420-3; Coenzyme F420-1; Coenzyme F420-0; 7,8-Didemethyl-8-hydroxy-5-deazariboflavin; (2S)-Lactyl-2-diphospho-5'-guanosine; (2S)-2-Phospholactate; cis-(Homo)2-aconitate; cis-(Homo)3-aconitate; gamma-Glutamyltyramine; (5-Formylfuran-3-yl)methyl phosphate; [5-(Aminomethyl)furan-3-yl]methyl phosphate; [5-(Aminomethyl)furan-3-yl]methyl diphosphate; (4-{4-[2-(gamma-L-Glutamylamino)ethyl]phenoxymethyl}furan-2-yl)methanamine; 5-Amino-5-(4-hydroxybenzyl)-6-(D-ribitylimino)-5,6-dihydrouracil; Dehydro coenzyme F420-0; Enolpyruvoyl-2-diphospho-5'-guanosine

The pathway described above: Methane metabolism - Bifidobacterium pseudocatenulatum
KEGG pathway bpsc00680
Class: Metabolism > Energy metabolism

Methane is metabolized principally by methanotrophs and methanogens in the global carbon cycle. Methanotrophs consume methane as the only source of carbon, while methanogens produce methane as a metabolic byproduct. Methylotrophs, which are microorganisms that can obtain energy for growth by oxidizing one-carbon compounds, such as methanol and methane, are situated between methanotrophs and methanogens. Methanogens can obtain energy for growth by converting a limited number of substrates to methane under anaerobic conditions. Three types of methanogenic pathways are known: CO2 to methane, methanol to methane, and acetate to methane. Methanogens use 2-mercaptoethanesulfonate (CoM; coenzyme M) as the terminal methyl carrier in methanogenesis and have four enzymes for CoM biosynthesis. Coenzyme B-Coenzyme M heterodisulfide reductase (Hdr), requiring for the final reaction steps of methanogenic pathway, is divided into two types: cytoplasmic HdrABC in most methanogens and membrane-bound HdrED in Methanosarcina species. In methanotrophs and methyltrophs methane is oxidized to form formaldehyde, which is at the diverging point for further oxidation to CO2 for energy source and assimilation for biosynthesis. There are three pathways that convert formaldehyde to C2 or C3 compounds: serine pathway, ribulose monophosphate pathway, and xylulose monophosphate pathway. The first two pathways are found in prokaryotes and the third is found in yeast. As a special case of methylotrophs, various amines can be used as carbon sources in trimethylamine metabolism.

Modules complete in this genome:
Serine biosynthesis, glycerate-3P => serine (M00020)

Related pathways:
Glycolysis / Gluconeogenesis; Pentose phosphate pathway; Glycine, serine and threonine metabolism; Lysine biosynthesis; Glyoxylate and dicarboxylate metabolism; Other carbon fixation pathways; Riboflavin metabolism; Folate biosynthesis; Nitrogen metabolism; Sulfur metabolism
